Target: MRPS26
Organism: Homo sapiens
Evidence: text mining, prediction, high-throughput screens or automatic expansion of pathway diagrams; not curated as such by hand
Identifier: Q9BYN8
Protein name: Small ribosomal subunit protein mS26

Text-mined or predicted regulation:
- Transcription factors without a cited paper, each regulates transcription of MRPS26: CTCF, ETS1, FOXP1, HNF4A, STAT1 [PAZAR, DoRothEA confidence D]; E2F4 [ARACNe-GTEx, PAZAR, DoRothEA confidence D]